Gluconeogenesis in Longitalea SCSIO 12813

Genome GCF_030845195.1 (Bacteroidota); 4 of 6 orthologous groups present.

- PpsA, Phosphoenolpyruvate synthase/pyruvate phosphate dikinase (COG0574; EC 2.7.9.1;EC 2.7.9.2): RA156_RS12820 (WP_306640602.1, 828 aa)
  pyruvate + phosphate + ATP = phosphoenolpyruvate + AMP + diphosphate + H(+); pyruvate + ATP + H2O = phosphoenolpyruvate + AMP + phosphate + 2 H(+)
- PckA, Phosphoenolpyruvate carboxykinase, ATP-dependent (COG1866; EC 4.1.1.49): RA156_RS09780 (WP_306639777.1, 537 aa)
  oxaloacetate + ATP = phosphoenolpyruvate + ADP + CO2
- Fbp, Fructose-1,6-bisphosphatase (COG0158; EC 3.1.3.11): RA156_RS16210 (WP_306641629.1, 339 aa)
  beta-D-fructose 1,6-bisphosphate + H2O = beta-D-fructose 6-phosphate + phosphate
- SuhB, Archaeal fructose-1,6-bisphosphatase (COG0483; EC 3.1.3.11): RA156_RS08190 (WP_306644090.1, 263 aa), RA156_RS09480 (WP_306639718.1, 263 aa)
  beta-D-fructose 1,6-bisphosphate + H2O = beta-D-fructose 6-phosphate + phosphate
Not found in this genome: PckG (COG1274), FbpC (COG3855)
